L-alanine degradation via transaminase pathway in Saccharomyces pastorianus

Class: Amino-acid degradation. Proteins placed by automatic annotation (unreviewed entries).

Other members. Genes: ALT2_1 (GRS66_000857, A0A6C1DP39), ALT1_1 (GRS66_003420, A0A6C1DVJ7), ALT2_2 (GRS66_005916, A0A6C1E3A0), ALT1_2 (GRS66_009321, A0A6C1EDJ0)
